Enterobacter hormaechei ENCL48880
=================================

Carbohydrate-active enzymes of this genome, by CAZy family (locus or protein name [GenBank protein]).
Taxonomy ID: 158836
Lineage: cellular organisms; Bacteria; Pseudomonadati; Pseudomonadota; Gammaproteobacteria; Enterobacterales; Enterobacteriaceae; Enterobacter; Enterobacter cloacae complex
Glycoside Hydrolases (GH) in 67 proteins; GlycosylTransferases (GT) in 41 proteins; Polysaccharide Lyases (PL) in 1 proteins; Carbohydrate Esterases (CE) in 5 proteins; Auxiliary Activitys (AA) in 1 proteins; Carbohydrate-Binding Modules (CBM) in 14 proteins

GH1 (6): H1D58_17520 [QMI60061.1]; H1D58_19845 (BglA) [QMI60484.1]; H1D58_09205 [QMI62547.1]; H1D58_19020 [QMI60329.1]; H1D58_02670 [QMI61340.1]; H1D58_19540 [QMI60426.1]
GH2 (2): H1D58_00175 (LacZ) [QMI59011.1]; H1D58_07435 [QMI62219.1]
GH3 (3): H1D58_16310 (BglX) [QMI59836.1]; H1D58_10615 (NagZ) [QMI62814.1]; H1D58_11250 [QMI62933.1]
GH4 (3): H1D58_17780 [QMI60110.1]; H1D58_02550 [QMI61319.1]; H1D58_11045 [QMI62894.1]
GH5 (1): H1D58_05095 [QMI61778.1]
GH8 (1): H1D58_23125 (BcsZ) [QMI63300.1]
GH13 (6): H1D58_13785 [QMI59376.1]; H1D58_15460 (AmyA) [QMI59683.1]; H1D58_13005 (TreY) [QMI59227.1]; H1D58_01445 [QMI61117.1]; H1D58_19685 [QMI60455.1]; H1D58_04855 (TreC) [QMI61737.1]
GH18 (1): H1D58_10885 [QMI62865.1]
GH18+CBM5+CBM5 (1): H1D58_09575 [QMI62618.1]
GH19 (1): H1D58_18160 [QMI60181.1]
GH19+CBM73 (1): H1D58_09585 [QMI62620.1]
GH20 (1): H1D58_04885 [QMI61742.1]
GH23 (5): H1D58_20180 (MltC) [QMI60545.1]; H1D58_17915 (MltF) [QMI60136.1]; H1D58_09580 (IagB) [QMI62619.1]; H1D58_05560 (SltY) [QMI61864.1]; H1D58_14655 (EmtA) [QMI59534.1]
GH23+CBM50+CBM50 (1): H1D58_06670 (MltD) [QMI62072.1]
GH24 (1): H1D58_23060 (fragment) [QMI61080.1]
GH28 (1): H1D58_12860 [QMI59202.1]
GH31 (4): H1D58_09230 [QMI62552.1]; H1D58_02945 (YicI) [QMI61391.1]; H1D58_10835 [QMI62855.1]; H1D58_02125 [QMI61239.1]
GH32 (1): H1D58_13080 [QMI59241.1]
GH36 (1): H1D58_21220 [QMI60732.1]
GH37 (2): H1D58_23045 (TreF) [QMI61077.1]; H1D58_14640 [QMI59531.1]
GH38 (2): H1D58_04835 [QMI61733.1]; H1D58_08745 (MngB) [QMI62462.1]
GH43 (1): H1D58_06050 [QMI61958.1]
GH43+CBM91 (1): H1D58_04965 [QMI61756.1]
GH65 (1): H1D58_13750 [QMI59369.1]
GH73 (2): H1D58_10480 (FlgJ) [QMI62788.1]; H1D58_01440 [QMI61116.1]
GH77 (1): H1D58_22485 (MalQ) [QMI60968.1]
GH88 (1): H1D58_20655 [QMI60624.1]
GH102 (1): H1D58_19410 (MltA) [QMI60403.1]
GH103 (1): H1D58_18940 (MltB) [QMI60313.1]
GH105 (1): H1D58_15120 [QMI63245.1]
GH154 (1): H1D58_20665 [QMI60626.1]
GH186 (2): H1D58_10325 (MdoG) [QMI62758.1]; H1D58_12580 [QMI59149.1]
GHnc (4): H1D58_19240 [QMI60370.1]; H1D58_24170 [QMI63347.1]; H1D58_00395 [QMI59050.1]; H1D58_10565 (YceG) [QMI62805.1]
GT2 (13): H1D58_03055 [QMI61412.1]; H1D58_14040 (WcaA) [QMI59424.1]; H1D58_15905 [QMI59758.1]; H1D58_07795 [QMI62287.1]; H1D58_03065 [QMI61414.1]; H1D58_16030 (WcaE) [QMI59782.1]; H1D58_16050 (WcaA) [QMI59786.1]; H1D58_10330 (MdoH) [QMI62759.1]; H1D58_03140 [QMI61429.1]; H1D58_03095 [QMI61420.1]; H1D58_22775 [QMI61026.1]; H1D58_20305 (PgaC) [QMI60566.1]; H1D58_23135 (BcsA) [QMI61094.1]
GT4 (6): H1D58_16005 (WcaI) [QMI59778.1]; H1D58_15900 [QMI59757.1]; H1D58_15975 (WcaL) [QMI59772.1]; H1D58_03075 [QMI61416.1]; H1D58_03070 [QMI61415.1]; H1D58_03135 [QMI61428.1]
GT5 (1): H1D58_22525 (GlgA) [QMI60976.1]
GT9 (3): H1D58_03080 (RfaQ) [QMI61417.1]; H1D58_03105 (RfaC) [QMI61422.1]; H1D58_03110 (RfaF) [QMI61423.1]
GT17 (1): H1D58_12035 [QMI63079.1]
GT19 (1): H1D58_06520 (LpxB) [QMI62049.1]
GT20 (1): H1D58_15240 (OtsA) [QMI59646.1]
GT26 (1): H1D58_03260 (RffM) [QMI61451.1]
GT28 (1): H1D58_05950 (MurG) [QMI61939.1]
GT30 (1): H1D58_03060 (WaaA) [QMI61413.1]
GT35 (2): H1D58_22520 (GlgP) [QMI60975.1]; H1D58_22490 (MalP) [QMI60969.1]
GT51 (4): H1D58_17765 (PbpC) [QMI60107.1]; H1D58_21545 (MtgA) [QMI60793.1]; H1D58_06365 (MrcB) [QMI62018.1]; H1D58_22390 (MrcA) [QMI60950.1]
GT56 (1): H1D58_03250 [QMI61449.1]
GT119 (2): H1D58_05945 (FtsW) [QMI61938.1]; H1D58_08395 (MrdB) [QMI62403.1]
GT120 (1): H1D58_03255 (WzyE) [QMI61450.1]
GT121 (1): H1D58_03090 [QMI61419.1]
GTnc (1): H1D58_16040 (WcaC) [QMI59784.1]
PL22 (1): H1D58_19615 [QMI60441.1]
CE8 (1): H1D58_08920 [QMI62492.1]
CE9 (2): H1D58_21195 (NagA) [QMI60727.1]; H1D58_08545 (NagA) [QMI62425.1]
CE11 (1): H1D58_05980 (LpxC) [QMI61945.1]
CEnc (1): H1D58_11050 (ChbG) [QMI62895.1]
AA10+CBM73 (1): H1D58_04890 (GbpA) [QMI61743.1]
CBM34+GH13 (1): H1D58_07085 (MalZ) [QMI62151.1]
CBM48+GH13 (3): H1D58_13000 (GlgX) [QMI59226.1]; H1D58_22535 (GlgX) [QMI60978.1]; H1D58_13010 (TreZ) [QMI59228.1]
CBM50 (4): H1D58_15020 (MepM) [QMI59603.1]; H1D58_19155 (NlpD) [QMI60353.1]; H1D58_20645 (LysM) [QMI60622.1]; H1D58_19780 [QMI60472.1]
CBMnc+GH13 (1): H1D58_22540 (GlgB) [QMI60979.1]